Protein biosynthesis > ribosome biogenesis > small ribosomal subunit (SSU) > SSU processome > pre-40S ribosomal subunit nuclear export > protein kinase (RIO2)
Medicago truncatula, MapMan bin assignment (PLAZA 5.0)

Identifier: 17.1.3.2.2.3
Parent bin: Protein biosynthesis > ribosome biogenesis > small ribosomal subunit (SSU) > SSU processome > pre-40S ribosomal subunit nuclear export

Genes assigned to this bin (1):
- Medtr4g094615
